A KEGG organism pathway
Organism: Rheinheimera sp. D18 (Prokaryotes > Bacteria > other Gammaproteobacteria > Rheinheimera)
The steps and any description are KEGG's general ones. This genome's genes are matched to them by orthology.

Reaction sequence 1 (genes listed for only part of it)
(1) Tetrahydrofolate <=> 5,10-Methylenetetrahydrofolate. 5,10-Methylenetetrahydrofolate + Glycine + H2O <=> Tetrahydrofolate + L-Serine (R00945, EC 2.1.2.1). Catalysed by glycine hydroxymethyltransferase: E0Z06_05265.
(2) 5,10-Methylenetetrahydrofolate <=> 5,10-Methenyltetrahydrofolate. 5,10-Methylenetetrahydrofolate + NADP+ <=> 5,10-Methenyltetrahydrofolate + NADPH (R01220, EC 1.5.1.5). Catalysed by methylenetetrahydrofolate dehydrogenase (NADP+) / methenyltetrahydrofolate cyclohydrolase: folD (E0Z06_05045).
(3) 5,10-Methenyltetrahydrofolate <=> 10-Formyltetrahydrofolate. 5,10-Methenyltetrahydrofolate + H2O <=> 10-Formyltetrahydrofolate + H+ (R01655, EC 3.5.4.9). Catalysed by methylenetetrahydrofolate dehydrogenase (NADP+) / methenyltetrahydrofolate cyclohydrolase: folD.
(4) 10-Formyltetrahydrofolate <=> Tetrahydrofolate. Reaction R00943. No gene is listed for this step.

Further reactions
5-Methyltetrahydrofolate <=> Tetrahydrofolate. 5-Methyltetrahydrofolate + L-Homocysteine <=> Tetrahydrofolate + L-Methionine (R00946, EC 2.1.1.13). Catalysed by 5-methyltetrahydrofolate--homocysteine methyltransferase: metH (E0Z06_11240), E0Z06_11245.
Tetrahydrofolate <=> 5,10-Methylenetetrahydrofolate. [Protein]-S8-aminomethyldihydrolipoyllysine + Tetrahydrofolate <=> Dihydrolipoylprotein + 5,10-Methylenetetrahydrofolate + Ammonia (R04125, EC 2.1.2.10). Catalysed by glycine cleavage system T protein (aminomethyltransferase): gcvT (E0Z06_09665).
5,10-Methylenetetrahydrofolate <=> Dihydrofolate. dUMP + 5,10-Methylenetetrahydrofolate <=> Dihydrofolate + dTMP (R02101, EC 2.1.1.45). Catalysed by thymidylate synthase: E0Z06_10580.
Dihydrofolate <=> Tetrahydrofolate. Tetrahydrofolate + NAD+ <=> Dihydrofolate + NADH + H+ (R00936, EC 1.5.1.3). Catalysed by dihydrofolate reductase: E0Z06_01625; dihydromonapterin reductase / dihydrofolate reductase: folM (E0Z06_06410); dihydrofolate reductase (trimethoprim resistance protein): dfrA (E0Z06_15075).
Dihydrofolate <=> Tetrahydrofolate. Tetrahydrofolate + NADP+ <=> Dihydrofolate + NADPH + H+ (R00939, EC 1.5.1.3). Catalysed by dihydrofolate reductase: E0Z06_01625; dihydromonapterin reductase / dihydrofolate reductase: folM; dihydrofolate reductase (trimethoprim resistance protein): dfrA.
5,10-Methylenetetrahydrofolate => 5-Methyltetrahydrofolate. 5-Methyltetrahydrofolate + NAD+ <=> 5,10-Methylenetetrahydrofolate + NADH + H+ (R07168, EC 1.5.1.54). Catalysed by methylenetetrahydrofolate reductase (NADH): E0Z06_11955.
5,10-Methenyltetrahydrofolate => Folinic acid. Folinic acid <=> 5,10-Methenyltetrahydrofolate + H2O (R02300, EC 2.1.2.10). Catalysed by glycine cleavage system T protein (aminomethyltransferase): gcvT.
Folinic acid => 5,10-Methenyltetrahydrofolate. ATP + Folinic acid + H+ <=> ADP + Orthophosphate + 5,10-Methenyltetrahydrofolate (R02301, EC 6.3.3.2). Catalysed by 5-formyltetrahydrofolate cyclo-ligase: E0Z06_09690.
5,10-Methenyltetrahydrofolate => Tetrahydrofolate. 5'-Phosphoribosylglycinamide + 5,10-Methenyltetrahydrofolate + H2O <=> 5'-Phosphoribosyl-N-formylglycinamide + Tetrahydrofolate (R04326, EC 2.1.2.2). Catalysed by phosphoribosylglycinamide formyltransferase 1: E0Z06_04430, E0Z06_10300.
10-Formyltetrahydrofolate => Tetrahydrofolate. L-Methionyl-tRNA + 10-Formyltetrahydrofolate <=> Tetrahydrofolate + N-Formylmethionyl-tRNA (R03940, EC 2.1.2.9). Catalysed by methionyl-tRNA formyltransferase: E0Z06_00125.
10-Formyltetrahydrofolate <=> Tetrahydrofolate. 10-Formyltetrahydrofolate + 5'-Phosphoribosylglycinamide <=> Tetrahydrofolate + 5'-Phosphoribosyl-N-formylglycinamide (R04325, EC 2.1.2.2). Catalysed by phosphoribosylglycinamide formyltransferase 1: E0Z06_04430, E0Z06_10300.
10-Formyltetrahydrofolate <=> Tetrahydrofolate. 10-Formyltetrahydrofolate + 1-(5'-Phosphoribosyl)-5-amino-4-imidazolecarboxamide <=> Tetrahydrofolate + 1-(5'-Phosphoribosyl)-5-formamido-4-imidazolecarboxamide (R04560, EC 2.1.2.3). Catalysed by phosphoribosylaminoimidazolecarboxamide formyltransferase / IMP cyclohydrolase: purH (E0Z06_12760).
Folate => Tetrahydrofolate. Tetrahydrofolate + 2 NAD+ <=> Folate + 2 NADH + 2 H+ (R00937, EC 1.5.1.3). Catalysed by dihydrofolate reductase: E0Z06_01625; dihydrofolate reductase (trimethoprim resistance protein): dfrA.
Folate => Tetrahydrofolate. Tetrahydrofolate + 2 NADP+ <=> Folate + 2 NADPH + 2 H+ (R00940, EC 1.5.1.3). Catalysed by dihydrofolate reductase: E0Z06_01625; dihydrofolate reductase (trimethoprim resistance protein): dfrA.
Folate <=> Dihydrofolate. Dihydrofolate + NAD+ <=> Folate + NADH + H+ (R02235, EC 1.5.1.3). Catalysed by dihydrofolate reductase: E0Z06_01625; dihydrofolate reductase (trimethoprim resistance protein): dfrA.
Folate <=> Dihydrofolate. Dihydrofolate + NADP+ <=> Folate + NADPH + H+ (R02236, EC 1.5.1.3). Catalysed by dihydrofolate reductase: E0Z06_01625; dihydrofolate reductase (trimethoprim resistance protein): dfrA.

The pathway described above: One carbon pool by folate - Rheinheimera sp. D18
KEGG pathway rhh00670
Class: Metabolism > Metabolism of cofactors and vitamins

Modules complete in this genome
Tetrahydrofolate biosynthesis, GTP => THF (M00126)
Glycine cleavage system (M00621)
